Organism: Xenopus tropicalis

Receptors in cell-cell communication lists:
- efna4: listed by ConnectomeDB2025; inferred from the human pair; PMID 22568954
- efnb1: listed by ConnectomeDB2025; inferred from the human pair; PMID 15777695, 22568954
- efnb2: listed by ConnectomeDB2025; inferred from the human pair; PMID 15777695, 22568954
- efnb3: listed by ConnectomeDB2025; inferred from the human pair; PMID 22568954

Ligand: ephb1